LPS core biosynthesis in Collimonas arenae

Class: Bacterial outer membrane biogenesis. Proteins placed by automatic annotation (unreviewed entries).

Member: lipid IVA 3-deoxy-D-manno-octulosonic acid transferase (EC 2.4.99.12). Genes: LT85_0917 (A0A0A1F8G8), CAter282_0807 (A0A127PLS9)
  lipid IVA (E. coli) + CMP-3-deoxy-beta-D-manno-octulosonate = alpha-Kdo-(2->6)-lipid IVA (E. coli) + CMP + H(+) [RHEA:28066]
